Organism: Lineolata rhizophorae. Proteins placed by automatic annotation (unreviewed entries).

Member: enoyl-CoA hydratase 2 (EC 4.2.1.119); (3R)-hydroxyacyl-CoA dehydrogenase (EC 1.1.1.n12). Genes: BDY21DRAFT_351486 (A0A6A6NUE2)
  a (3R)-3-hydroxyacyl-CoA = a (2E)-enoyl-CoA + H2O [RHEA:26526]
  a (3R)-3-hydroxyacyl-CoA + NAD(+) = a 3-oxoacyl-CoA + NADH + H(+) [RHEA:32711]
Other members. Genes: BDY21DRAFT_340636 (A0A6A6P3W9)

Pathway: fatty acid beta-oxidation (lipid metabolism) in Lineolata rhizophorae.
